Organism: Beta vulgaris
Source: MapMan bin assignment (PLAZA 5.0)

Genes assigned to this bin (4):
EL10Ac6g14782, EL10Ac4g08494, EL10Ac2g02428, EL10Ac1g01066

MapMan bin: Protein homeostasis > ubiquitin-proteasome system > ubiquitin-fold protein deconjugation > ubiquitin deconjugation > UBP deubiquitinase activities > deubiquitinase (UBP15-21)
Identifier: 19.2.3.1.1.6
Parent bin: Protein homeostasis > ubiquitin-proteasome system > ubiquitin-fold protein deconjugation > ubiquitin deconjugation > UBP deubiquitinase activities
